LPS O-antigen biosynthesis in Brenneria rubrifaciens

Class: Bacterial outer membrane biogenesis. Proteins placed by automatic annotation (unreviewed entries).

Member: dTDP-4-dehydrorhamnose reductase (EC 1.1.1.133). Genes: rfbD (EH207_05865, A0A4P8QMF2)
  dTDP-beta-L-rhamnose + NADP(+) = dTDP-4-dehydro-beta-L-rhamnose + NADPH + H(+) [RHEA:21796]
Member: UDP-N-acetylglucosamine--undecaprenyl-phosphate N-acetylglucosaminephosphotransferase (EC 2.7.8.33). Genes: wecA (EH207_05815, A0A4P8QME6), wecA (EH207_16175, A0A4P8QS79)
  di-trans,octa-cis-undecaprenyl phosphate + UDP-N-acetyl-alpha-D-glucosamine = N-acetyl-alpha-D-glucosaminyl-di-trans,octa-cis-undecaprenyl diphosphate + UMP [RHEA:28090]
